Valine, leucine and isoleucine biosynthesis - Shewanella psychrotolerans
KEGG pathway spsj00290
Organism: Shewanella psychrotolerans (Prokaryotes > Bacteria > other Gammaproteobacteria > Shewanella)
The steps and any description are KEGG's general ones. This genome's genes are matched to them by orthology.
Only part of this genome's gene assignments is listed here.
Class: Metabolism > Amino acid metabolism

Valine/isoleucine biosynthesis, pyruvate => valine / 2-oxobutanoate => isoleucine (module M00019, complete in this genome):
(1) Pyruvate => (S)-2-Acetolactate. (S)-2-Acetolactate + CO2 <=> 2 Pyruvate (R00226, EC 2.2.1.6). Catalysed by acetolactate synthase I/II/III large subunit: K0I62_08725, ilvG (K0I62_17735); acetolactate synthase I/III small subunit: ilvN (K0I62_08720); acetolactate synthase II small subunit: ilvM (K0I62_17730).
(2) (S)-2-Acetolactate <=> 3-Hydroxy-3-methyl-2-oxobutanoic acid (R05071, EC 1.1.1.86). Catalysed by ketol-acid reductoisomerase: ilvC (K0I62_17740).
(3) 3-Hydroxy-3-methyl-2-oxobutanoic acid <=> (R)-2,3-Dihydroxy-3-methylbutanoate. (R)-2,3-Dihydroxy-3-methylbutanoate + NADP+ <=> 3-Hydroxy-3-methyl-2-oxobutanoic acid + NADPH + H+ (R04440, EC 1.1.1.86). Catalysed by ketol-acid reductoisomerase: ilvC.
  Alternative to steps 2-3: (S)-2-Acetolactate => (R)-2,3-Dihydroxy-3-methylbutanoate. (R)-2,3-Dihydroxy-3-methylbutanoate + NADP+ <=> (S)-2-Acetolactate + NADPH + H+ (R04439, EC 1.1.1.86). Catalysed by ketol-acid reductoisomerase: ilvC.
(4) (R)-2,3-Dihydroxy-3-methylbutanoate => 3-Methyl-2-oxobutanoic acid. (R)-2,3-Dihydroxy-3-methylbutanoate <=> 3-Methyl-2-oxobutanoic acid + H2O (R04441, EC 4.2.1.9). Catalysed by dihydroxy-acid dehydratase: ilvD (K0I62_17720).
(5) 3-Methyl-2-oxobutanoic acid => L-Valine. L-Valine + 2-Oxoglutarate <=> 3-Methyl-2-oxobutanoic acid + L-Glutamate (R01214, EC 2.6.1.42). Catalysed by branched-chain amino acid aminotransferase: K0I62_17725, K0I62_17775.
(6) New starting compound: 2-Oxobutanoate => (S)-2-Aceto-2-hydroxybutanoate. Pyruvate + 2-Oxobutanoate <=> (S)-2-Aceto-2-hydroxybutanoate + CO2 (R08648, EC 2.2.1.6). Catalysed by acetolactate synthase I/II/III large subunit: K0I62_08725, ilvG; acetolactate synthase I/III small subunit: ilvN; acetolactate synthase II small subunit: ilvM.
(7) (S)-2-Aceto-2-hydroxybutanoate <=> (R)-3-Hydroxy-3-methyl-2-oxopentanoate (R05069, EC 1.1.1.86). Catalysed by ketol-acid reductoisomerase: ilvC.
(8) (R)-3-Hydroxy-3-methyl-2-oxopentanoate <=> (R)-2,3-Dihydroxy-3-methylpentanoate. (R)-2,3-Dihydroxy-3-methylpentanoate + NADP+ <=> (R)-3-Hydroxy-3-methyl-2-oxopentanoate + NADPH + H+ (R05068, EC 1.1.1.86). Catalysed by ketol-acid reductoisomerase: ilvC.
(9) (R)-2,3-Dihydroxy-3-methylpentanoate => (S)-3-Methyl-2-oxopentanoic acid. (R)-2,3-Dihydroxy-3-methylpentanoate <=> (S)-3-Methyl-2-oxopentanoic acid + H2O (R05070, EC 4.2.1.9). Catalysed by dihydroxy-acid dehydratase: ilvD.
(10) (S)-3-Methyl-2-oxopentanoic acid => L-Isoleucine. L-Isoleucine + 2-Oxoglutarate <=> (S)-3-Methyl-2-oxopentanoic acid + L-Glutamate (R02199, EC 2.6.1.42). Catalysed by branched-chain amino acid aminotransferase: K0I62_17725, K0I62_17775.

Leucine biosynthesis, 2-oxoisovalerate => 2-oxoisocaproate (module M00432, complete in this genome):
(1) 3-Methyl-2-oxobutanoic acid + Acetyl-CoA => alpha-Isopropylmalate. alpha-Isopropylmalate + CoA <=> Acetyl-CoA + 3-Methyl-2-oxobutanoic acid + H2O (R01213, EC 2.3.3.13). Catalysed by 2-isopropylmalate synthase: leuA (K0I62_01860).
(2) alpha-Isopropylmalate <=> (2R,3S)-3-Isopropylmalate. alpha-Isopropylmalate <=> 2-Isopropylmaleate + H2O (R03968, EC 4.2.1.33). Catalysed by 3-isopropylmalate/(R)-2-methylmalate dehydratase large subunit: leuC (K0I62_01870); 3-isopropylmalate/(R)-2-methylmalate dehydratase small subunit: leuD (K0I62_01875). Then: (2R,3S)-3-Isopropylmalate <=> 2-Isopropylmaleate + H2O (R04001, EC 4.2.1.33). Catalysed by 3-isopropylmalate/(R)-2-methylmalate dehydratase large subunit: leuC; 3-isopropylmalate/(R)-2-methylmalate dehydratase small subunit: leuD.
(3) (2R,3S)-3-Isopropylmalate => 4-Methyl-2-oxopentanoate. (2R,3S)-3-Isopropylmalate + NAD+ <=> (2S)-2-Isopropyl-3-oxosuccinate + NADH + H+ (R04426, EC 1.1.1.85). Catalysed by 3-isopropylmalate dehydrogenase: leuB (K0I62_01865). Then: 4-Methyl-2-oxopentanoate + CO2 <=> (2S)-2-Isopropyl-3-oxosuccinate (R01652). Non-enzymatic.

Isoleucine biosynthesis, pyruvate => 2-oxobutanoate (module M00535, partly present):
(1) Pyruvate => (R)-2-Methylmalate. Reaction R07399.
(2) (R)-2-Methylmalate => 2-Methylmaleate. (R)-2-Methylmalate <=> 2-Methylmaleate + H2O (R03896, EC 4.2.1.35). Catalysed by 3-isopropylmalate/(R)-2-methylmalate dehydratase large subunit: leuC; 3-isopropylmalate/(R)-2-methylmalate dehydratase small subunit: leuD.
(3) 2-Methylmaleate => D-erythro-3-Methylmalate. 2-Methylmaleate + H2O <=> D-erythro-3-Methylmalate (R03898, EC 4.2.1.35). Catalysed by 3-isopropylmalate/(R)-2-methylmalate dehydratase large subunit: leuC; 3-isopropylmalate/(R)-2-methylmalate dehydratase small subunit: leuD.
(4) D-erythro-3-Methylmalate => 2-Oxobutanoate. 2-Oxobutanoate + CO2 + NADH + H+ <=> D-erythro-3-Methylmalate + NAD+ (R00994, EC 1.1.1.85). Catalysed by 3-isopropylmalate dehydrogenase: leuB.

Further reactions:
  L-Threonine => 2-Oxobutanoate. L-Threonine <=> 2-Oxobutanoate + Ammonia (R00996, EC 4.3.1.19). Catalysed by threonine dehydratase: ilvA (K0I62_17715).
  3-Methyl-2-oxobutanoic acid <=> L-Valine. L-Valine + Pyruvate <=> 3-Methyl-2-oxobutanoic acid + L-Alanine (R01215, EC 2.6.1.66). Catalysed by valine--pyruvate aminotransferase: K0I62_06920; alanine-synthesizing transaminase: K0I62_10130.
  L-Leucine <=> 4-Methyl-2-oxopentanoate. L-Leucine + 2-Oxoglutarate <=> 4-Methyl-2-oxopentanoate + L-Glutamate (R01090, EC 2.6.1.42). Catalysed by branched-chain amino acid aminotransferase: K0I62_17725, K0I62_17775.

Modules complete in this genome:
  Valine/isoleucine biosynthesis, pyruvate => valine / 2-oxobutanoate => isoleucine (M00019)
  Isoleucine biosynthesis, threonine => 2-oxobutanoate => isoleucine (M00570)
  Leucine biosynthesis, 2-oxoisovalerate => 2-oxoisocaproate (M00432)
